Organism: Trematosphaeria pertusa. Proteins placed by automatic annotation (unreviewed entries).

Sub-pathway: UMP from uridine
Step 1 of 1: uridine/cytidine kinase (EC 2.7.1.48). Genes: BU26DRAFT_483675 (A0A6A6IE83)
  uridine + ATP = UMP + ADP + H(+) [RHEA:16825]
  cytidine + ATP = CMP + ADP + H(+) [RHEA:24674]

Pathway: UMP biosynthesis via salvage pathway (pyrimidine metabolism) in Trematosphaeria pertusa.
